A KEGG organism pathway
Organism: Shewanella cyperi (Prokaryotes > Bacteria > other Gammaproteobacteria > Shewanella)
The steps and any description are KEGG's general ones. This genome's genes are matched to them by orthology.
Only part of this genome's gene assignments is listed here.

Reactions
  L-Alanine => L-Alanyl-tRNA. ATP + L-Alanine + tRNA(Ala) <=> AMP + Diphosphate + L-Alanyl-tRNA (R03038, EC 6.1.1.7). Catalysed by alanyl-tRNA synthetase: alaS (JYB88_12660).
  L-Arginine => L-Arginyl-tRNA(Arg). ATP + L-Arginine + tRNA(Arg) <=> AMP + Diphosphate + L-Arginyl-tRNA(Arg) (R03646, EC 6.1.1.19). Catalysed by arginyl-tRNA synthetase: argS (JYB88_02025).
  L-Asparagine => L-Asparaginyl-tRNA(Asn). ATP + L-Asparagine + tRNA(Asn) <=> AMP + Diphosphate + L-Asparaginyl-tRNA(Asn) (R03648, EC 6.1.1.22). Catalysed by asparaginyl-tRNA synthetase: asnS (JYB88_09255).
  L-Glutamine => Glutaminyl-tRNA. ATP + L-Glutamine + tRNA(Gln) <=> AMP + Diphosphate + Glutaminyl-tRNA (R03652, EC 6.1.1.18). Catalysed by glutaminyl-tRNA synthetase: glnS (JYB88_06190).
  Glycine => Glycyl-tRNA(Gly). ATP + Glycine + tRNA(Gly) <=> AMP + Diphosphate + Glycyl-tRNA(Gly) (R03654, EC 6.1.1.14). Catalysed by glycyl-tRNA synthetase alpha chain: glyQ (JYB88_00060); glycyl-tRNA synthetase beta chain: glyS (JYB88_00055).
  L-Histidine => L-Histidyl-tRNA(His). ATP + L-Histidine + tRNA(His) <=> AMP + Diphosphate + L-Histidyl-tRNA(His) (R03655, EC 6.1.1.21). Catalysed by histidyl-tRNA synthetase: hisS (JYB88_12210).
  L-Isoleucine => L-Isoleucyl-tRNA(Ile). ATP + L-Isoleucine + tRNA(Ile) <=> AMP + Diphosphate + L-Isoleucyl-tRNA(Ile) (R03656, EC 6.1.1.5). Catalysed by isoleucyl-tRNA synthetase: ileS (JYB88_04195).
  L-Leucine => L-Leucyl-tRNA. ATP + L-Leucine + tRNA(Leu) <=> AMP + Diphosphate + L-Leucyl-tRNA (R03657, EC 6.1.1.4). Catalysed by leucyl-tRNA synthetase: leuS (JYB88_13200).
  L-Lysine => L-Lysyl-tRNA. ATP + L-Lysine + tRNA(Lys) <=> AMP + Diphosphate + L-Lysyl-tRNA (R03658, EC 6.1.1.6). Catalysed by lysyl-tRNA synthetase, class II: lysS (JYB88_02675).
  L-Methionine => L-Methionyl-tRNA. ATP + L-Methionine + tRNA(Met) <=> AMP + Diphosphate + L-Methionyl-tRNA (R03659, EC 6.1.1.10). Catalysed by methionyl-tRNA synthetase: metG (JYB88_10035).
  L-Methionyl-tRNA + 10-Formyltetrahydrofolate <=> Tetrahydrofolate + N-Formylmethionyl-tRNA (R03940, EC 2.1.2.9). Catalysed by methionyl-tRNA formyltransferase: fmt (JYB88_00130).
  L-Phenylalanine => L-Phenylalanyl-tRNA(Phe). ATP + L-Phenylalanine + tRNA(Phe) <=> AMP + Diphosphate + L-Phenylalanyl-tRNA(Phe) (R03660, EC 6.1.1.20). Catalysed by phenylalanyl-tRNA synthetase alpha chain: pheS (JYB88_07805); phenylalanyl-tRNA synthetase beta chain: pheT (JYB88_07810).
  L-Serine => L-Seryl-tRNA(Ser). ATP + L-Serine + tRNA(Ser) <=> AMP + Diphosphate + L-Seryl-tRNA(Ser) (R03662, EC 6.1.1.11). Catalysed by seryl-tRNA synthetase: serS (JYB88_08790).
  L-Threonine => L-Threonyl-tRNA(Thr). ATP + L-Threonine + tRNA(Thr) <=> AMP + Diphosphate + L-Threonyl-tRNA(Thr) (R03663, EC 6.1.1.3). Catalysed by threonyl-tRNA synthetase: thrS (JYB88_08845).
  L-Tryptophan => L-Tryptophanyl-tRNA(Trp). ATP + L-Tryptophan + tRNA(Trp) <=> AMP + Diphosphate + L-Tryptophanyl-tRNA(Trp) (R03664, EC 6.1.1.2). Catalysed by tryptophanyl-tRNA synthetase: trpS (JYB88_16990).
  L-Aspartate => L-Aspartyl-tRNA(Asp). tRNA(Asp) + L-Aspartate + ATP <=> L-Aspartyl-tRNA(Asp) + Diphosphate + AMP (R05577, EC 6.1.1.12). Catalysed by aspartyl-tRNA synthetase: aspS (JYB88_08375).
  L-Glutamate => L-Glutamyl-tRNA(Glu). tRNA(Glu) + L-Glutamate + ATP <=> L-Glutamyl-tRNA(Glu) + Diphosphate + AMP (R05578, EC 6.1.1.17). Catalysed by glutamyl-tRNA synthetase: gltX (JYB88_11460).
  L-Serine => L-Seryl-tRNA(Sec). ATP + L-Serine + tRNA(Sec) <=> AMP + Diphosphate + L-Seryl-tRNA(Sec) (R08218, EC 6.1.1.11). Catalysed by seryl-tRNA synthetase: serS.

Other genes on the map
  JYB88_08495: tRNA-Asn [K14220]
  JYB88_11450: tRNA-Glu [K14224]
  JYB88_16555: tRNA-His [K14226]
  JYB88_13280: tRNA-Trp [K14235]
  JYB88_08525: tRNA-Tyr [K14236]

This pathway is Aminoacyl-tRNA biosynthesis - Shewanella cyperi.
KEGG pathway scyp00970
Class: Genetic Information Processing > Translation
